One subsystem of EMBL GEMs Clostridium uliginosum DSM 12992, a genome-scale metabolic model of Clostridium uliginosum DSM 12992: 21 reactions and 22 genes.
The model file names no subsystems; reactions are grouped by the subsystem or pathway that their identifiers have in BiGG, VMH, KEGG or MetaCyc, so a group may be only a fragment of its pathway.

1. Adenylosuccinate synthase, EC 6.3.4.4
   L-Aspartate + GTP + IMP -> N6-(1,2-Dicarboxyethyl)-AMP + GDP + 2 H+ + Phosphate  (cytosol)
   Genes: WP_090093024.1

2. Adenylsuccinate lyase, EC 4.3.2.2
   N6-(1,2-Dicarboxyethyl)-AMP <-> AMP + Fumarate  (cytosol)
   Genes: WP_090090420.1

3. Adenylosuccinate lyase, EC 4.3.2.2
   (S)-2-[5-Amino-1-(5-phospho-D-ribosyl)imidazole-4-carboxamido]succinate <-> 5-Amino-1-(5-Phospho-D-ribosyl)imidazole-4-carboxamide + Fumarate  (cytosol)
   Genes: WP_090090420.1

4. Phosphoribosylaminoimidazolecarboxamide formyltransferase, EC 2.1.2.3
   10-Formyltetrahydrofolate + 5-Amino-1-(5-Phospho-D-ribosyl)imidazole-4-carboxamide <-> 5-Formamido-1-(5-phospho-D-ribosyl)imidazole-4-carboxamide + 5,6,7,8-Tetrahydrofolate  (cytosol)
   Genes: WP_090091290.1

5. IMP cyclohydrolase, EC 3.5.4.10
   H2O + IMP <-> 5-Formamido-1-(5-phospho-D-ribosyl)imidazole-4-carboxamide  (cytosol)
   Genes: WP_090091290.1

6. Phosphoribosylglycinamide formyltransferase, EC 2.1.2.2
   10-Formyltetrahydrofolate + N1-(5-Phospho-D-ribosyl)glycinamide <-> N2-Formyl-N1-(5-phospho-D-ribosyl)glycinamide + H+ + 5,6,7,8-Tetrahydrofolate  (cytosol)
   Genes: WP_090091289.1

7. Phosphoribosylformylglycinamidine synthase, EC 6.3.5.3
   ATP + N2-Formyl-N1-(5-phospho-D-ribosyl)glycinamide + L-Glutamine + H2O -> ADP + 2-(Formamido)-N1-(5-phospho-D-ribosyl)acetamidine + L-Glutamate + H+ + Phosphate  (cytosol)
   Genes: WP_090091279.1

8. Phosphoribosylaminoimidazole synthase, EC 6.3.3.1
   ATP + 2-(Formamido)-N1-(5-phospho-D-ribosyl)acetamidine -> ADP + 5-amino-1-(5-phospho-D-ribosyl)imidazole + 2 H+ + Phosphate  (cytosol)
   Genes: WP_090091287.1

9. Aspartate carbamoyltransferase, EC 2.1.3.2
   L-Aspartate + Carbamoyl phosphate -> N-Carbamoyl-L-aspartate + H+ + Phosphate  (cytosol)
   Genes: WP_090089460.1 and WP_090089461.1

10. Dihydroorotase, EC 3.5.2.3
   (S)-Dihydroorotate + H2O <-> N-Carbamoyl-L-aspartate + H+  (cytosol)
   Genes: WP_090089459.1

11. CTP synthase (glutamine), EC 6.3.4.2
   ATP + L-Glutamine + H2O + UTP -> ADP + CTP + L-Glutamate + 2 H+ + Phosphate  (cytosol)
   Genes: WP_090088522.1

12. Dihydroorotic acid (menaquinone-8)
   (S)-Dihydroorotate + Menaquinone 8 -> Menaquinol 8 + Orotate  (cytosol)
   Genes: WP_090089456.1 and WP_090089457.1

13. Orotate phosphoribosyltransferase, EC 2.4.2.10
   Orotidine 5'-phosphate + Diphosphate <-> Orotate + 5-Phospho-alpha-D-ribose 1-diphosphate  (cytosol)
   Genes: WP_090089455.1

14. Glutamine phosphoribosyldiphosphate amidotransferase, EC 2.4.2.14
   L-Glutamine + H2O + 5-Phospho-alpha-D-ribose 1-diphosphate -> L-Glutamate + Diphosphate + 5-Phospho-beta-D-ribosylamine  (cytosol)
   Genes: WP_090091285.1

15. Phosphoribosylglycinamide synthase, EC 6.3.4.13
   ATP + Glycine + 5-Phospho-beta-D-ribosylamine <-> ADP + N1-(5-Phospho-D-ribosyl)glycinamide + H+ + Phosphate  (cytosol)
   Genes: WP_090091292.1

16. Dihydoorotic acid dehydrogenase  irreversible, EC 1.3.99.11
   (S)-Dihydroorotate + O2 -> Hydrogen peroxide + Orotate  (cytosol)
   Genes: WP_090088108.1 and WP_090089790.1

17. IMP dehydrogenase, EC 1.1.1.205
   H2O + IMP + NAD+ -> H+ + NADH + Xanthosine 5'-phosphate  (cytosol)
   Genes: WP_090088879.1

18. GMP synthase, EC 6.3.5.2
   ATP + L-Glutamine + H2O + Xanthosine 5'-phosphate -> AMP + L-Glutamate + GMP + 2 H+ + Diphosphate  (cytosol)
   Genes: WP_090088882.1

19. Guanylate kinase  GMPdATP, EC 2.7.4.8
   DATP + GMP <-> DADP + GDP  (cytosol)
   Genes: WP_090090192.1

20. Orotidine-5'-phosphate decarboxylase, EC 4.1.1.23
   H+ + Orotidine 5'-phosphate -> CO2 + UMP  (cytosol)
   Genes: WP_090089458.1

21. Phosphoribosylaminoimidazolesuccinocarboxamide synthase, EC 6.3.2.6
   5-amino-1-(5-phospho-D-ribosyl)imidazole-4-carboxylate + L-Aspartate + ATP -> (S)-2-[5-Amino-1-(5-phospho-D-ribosyl)imidazole-4-carboxamido]succinate + ADP + H+ + Phosphate  (cytosol)
   Genes: WP_090091283.1

Subsystem: Purine and Pyrimidine Biosynthesis